Fanconi anemia pathway - Pogona vitticeps (central bearded dragon)
KEGG pathway pvt03460
Organism: Pogona vitticeps (central bearded dragon) (Eukaryotes > Animals > Reptiles > Squamata)
Projected from a reference pathway through KEGG orthologs, so not all of it need apply to this organism.
Class: Genetic Information Processing > Replication and repair

## Interactions and regulation (reference wiring, genes placed by orthology)
- Key: -> activation, -| inhibition, => induced expression, =| repressed expression, --- binding, -+- dissociation, ..> indirect effect, -/- lost interaction, ... state change.
- The complex of ATRIP + ATR phosphorylates FANCM, FANCA, FANCG and FANCI
- FANCM --- FAAP24; CENPS/CENPX
- FAAP24 --- TELO2
- TELO2 -> ATR
- ATR phosphorylates BRCA1
- the complex of USP1 + WDR48 -| FANCL
- The complex of FANCM + FANCG + FANCL + FAAP100 + FANCA + FANCB + UBE2T + CENPS/CENPX + FANCC + FAAP24 + HES4/HES1/110088260 [HES1] + FANCE + FANCF ubiquitinates FANCI and FANCD2
- FANCD2 -> BRCA2; FAN1
- BRCA2 -> RAD51
- FAN1 -> the complex of MLH1 + PMS2
- the complex of RMI1 + RMI2 + TOP3B/TOP3A --- FANCM; RPA1/RPA2/RPA3
- BRIP1 --- the complex of PALB2 + BRCA2
- BRIP1 -> the complex of MLH1 + PMS2
- the complex of PALB2 + BRCA2 -> RAD51C

## Genes
- REV3L (110085307): DNA polymerase zeta catalytic subunit [K02350; EC 2.7.7.7]
- TOP3B (110088653): DNA topoisomerase 3-beta-1 [K03165; EC 5.6.2.1]
- TOP3A (110090801): DNA topoisomerase 3-alpha [K03165; EC 5.6.2.1]
- POLH (110089047): DNA polymerase eta [K03509; EC 2.7.7.7]
- POLI (110089249): DNA polymerase iota isoform X1 [K03510; EC 2.7.7.7]
- POLK (110084578): DNA polymerase kappa isoform X1 [K03511; EC 2.7.7.7]
- REV1 (110085426): DNA repair protein REV1 isoform X1 [K03515; EC 2.7.7.-]
- RAD51 (110080129): DNA repair protein RAD51 homolog 1 [K04482]
- HES4 (110073268): transcription factor HES-4 isoform X1 [K06054]
- HES1 (110087091): transcription factor HES-1 isoform X1 [K06054]
- 110088260: transcription factor HES-1-like [K06054]
- ATR (110083527): LOW QUALITY PROTEIN: serine/threonine-protein kinase ATR-like [K06640; EC 2.7.11.1]
- RPA1 (110084309): replication protein A 70 kDa DNA-binding subunit [K07466]
- MLH1 (110084227): DNA mismatch repair protein Mlh1 [K08734]
- BRCA2 (110076433): breast cancer type 2 susceptibility protein [K08775]
- MUS81 (110070040): crossover junction endonuclease MUS81 [K08991; EC 3.1.22.-]
- SLX4 (110089100): structure-specific endonuclease subunit SLX4 isoform X1 [K10484]
- BRCA1 (110080303): breast cancer type 1 susceptibility protein [K10605; EC 2.3.2.27]
- FANCL (110091482): LOW QUALITY PROTEIN: E3 ubiquitin-protein ligase FANCL [K10606; EC 2.3.2.27]
- RPA2 (110088328): replication protein A 32 kDa subunit [K10739]
- RPA3 (110073013): replication protein A 14 kDa subunit [K10740]
- ERCC4 (110086697): DNA repair endonuclease XPF [K10848; EC 3.1.-.-]
- ERCC1 (110075720): DNA excision repair protein ERCC-1 isoform X1 [K10849]
- PMS2 (110082222): mismatch repair endonuclease PMS2 [K10858]
- RAD51C (110075563): DNA repair protein RAD51 homolog 3 [K10870]
- EME1 (110091238): crossover junction endonuclease EME1 [K10882; EC 3.1.22.-]
- FANCA (110076270): Fanconi anemia group A protein isoform X1 [K10888]
- FANCB (110075479): Fanconi anemia group B protein [K10889]
- FANCC (110084183): Fanconi anemia group C protein isoform X1 [K10890]
- FANCD2 (110076887): Fanconi anemia group D2 protein isoform X1 [K10891]
- FANCE (110080438): Fanconi anemia group E protein [K10892]
- FANCF (110086043): Fanconi anemia group F protein isoform X1 [K10893]
- FANCG (110082836): Fanconi anemia group G protein isoform X1 [K10894]
- FANCI (110072962): Fanconi anemia group I protein [K10895]
- FANCM (110091046): Fanconi anemia group M protein [K10896]
- PALB2 (110085002): partner and localizer of BRCA2 isoform X1 [K10897]
- FAAP24 (110091721): Fanconi anemia core complex-associated protein 24 isoform X1 [K10898]
- ATRIP (110080644): ATR-interacting protein [K10905]
- RMI1 (110089638): recQ-mediated genome instability protein 1 [K10990]
- FAAP100 (110089920): Fanconi anemia core complex-associated protein 100 [K10993]
- TELO2 (110089804): telomere length regulation protein TEL2 homolog [K11137]
- CENPS (110073244): centromere protein S isoform X1 [K11511]
- USP1 (110086663): ubiquitin carboxyl-terminal hydrolase 1 [K11832; EC 3.4.19.12]
- UBE2T (110073389): ubiquitin-conjugating enzyme E2 T [K13960; EC 2.3.2.23]
- SLX1A (110081853): structure-specific endonuclease subunit SLX1 isoform X1 [K15078; EC 3.6.1.-]
- CENPX (110090709): centromere protein X isoform X1 [K15360]
- WDR48 (110071931): WD repeat-containing protein 48 [K15361]
- BRIP1 (110075493): Fanconi anemia group J protein isoform X1 [K15362; EC 5.6.2.3]
- FAN1 (110074501): fanconi-associated nuclease 1 [K15363; EC 3.1.21.-, 3.1.4.1]
- RMI2 (110090179): recQ-mediated genome instability protein 2 [K15365]
